Pathway: Glycine, serine and threonine metabolism - Seonamhaeicola sp. S2-3
KEGG pathway seon00260
Organism: Seonamhaeicola sp. S2-3 (Prokaryotes > Bacteria > Bacteroidota > Seonamhaeicola)
The steps and any description are KEGG's general ones. This genome's genes are matched to them by orthology.
Class: Metabolism > Amino acid metabolism

Threonine biosynthesis, aspartate => homoserine => threonine (module M00018, complete in this genome)
1) L-Aspartate => 4-Phospho-L-aspartate. ATP + L-Aspartate <=> ADP + 4-Phospho-L-aspartate (R00480, EC 2.7.2.4). Catalysed by aspartate kinase: BWZ22_05375, BWZ22_05880; bifunctional aspartokinase / homoserine dehydrogenase 1: BWZ22_09390, BWZ22_14185.
2) 4-Phospho-L-aspartate => L-Aspartate 4-semialdehyde. L-Aspartate 4-semialdehyde + Orthophosphate + NADP+ <=> 4-Phospho-L-aspartate + NADPH + H+ (R02291, EC 1.2.1.11). Catalysed by aspartate-semialdehyde dehydrogenase: BWZ22_06540.
3) L-Aspartate 4-semialdehyde <=> L-Homoserine. L-Homoserine + NAD+ <=> L-Aspartate 4-semialdehyde + NADH + H+ (R01773, EC 1.1.1.3). Catalysed by bifunctional aspartokinase / homoserine dehydrogenase 1: BWZ22_09390, BWZ22_14185. Alternatively: L-Homoserine + NADP+ <=> L-Aspartate 4-semialdehyde + NADPH + H+ (R01775, EC 1.1.1.3). Catalysed by bifunctional aspartokinase / homoserine dehydrogenase 1: BWZ22_09390, BWZ22_14185.
4) L-Homoserine => O-Phospho-L-homoserine. ATP + L-Homoserine <=> ADP + O-Phospho-L-homoserine (R01771, EC 2.7.1.39). Catalysed by homoserine kinase: BWZ22_14180.
5) O-Phospho-L-homoserine => L-Threonine. O-Phospho-L-homoserine + H2O <=> L-Threonine + Orthophosphate (R01466, EC 4.2.3.1). Catalysed by threonine synthase: BWZ22_14175.

Serine biosynthesis, glycerate-3P => serine (module M00020, complete in this genome)
1) 3-Phospho-D-glycerate <=> 3-Phosphonooxypyruvate. 3-Phospho-D-glycerate + NAD+ <=> 3-Phosphonooxypyruvate + NADH + H+ (R01513, EC 1.1.1.95). Catalysed by D-3-phosphoglycerate dehydrogenase / 2-oxoglutarate reductase: BWZ22_00420, BWZ22_05925.
2) 3-Phosphonooxypyruvate <=> O-Phospho-L-serine. O-Phospho-L-serine + 2-Oxoglutarate <=> 3-Phosphonooxypyruvate + L-Glutamate (R04173, EC 2.6.1.52). Catalysed by phosphoserine aminotransferase: BWZ22_00415.
3) O-Phospho-L-serine => L-Serine. O-Phospho-L-serine + H2O <=> L-Serine + Orthophosphate (R00582, EC 3.1.3.3). Catalysed by phosphoserine phosphatase: BWZ22_15770.

Glycine cleavage system (module M00621, complete in this genome)
1) Glycine + Lipoylprotein <=> [Protein]-S8-aminomethyldihydrolipoyllysine + CO2 (R03425, EC 1.4.4.2). Catalysed by glycine cleavage system P protein (glycine dehydrogenase): BWZ22_03750.
2) [Protein]-S8-aminomethyldihydrolipoyllysine + Tetrahydrofolate <=> Dihydrolipoylprotein + 5,10-Methylenetetrahydrofolate + Ammonia (R04125, EC 2.1.2.10). Catalysed by glycine cleavage system T protein (aminomethyltransferase): BWZ22_14160.
3) Dihydrolipoylprotein => Lipoylprotein. Dihydrolipoylprotein + NAD+ <=> Lipoylprotein + NADH + H+ (R03815, EC 1.8.1.4). Catalysed by dihydrolipoyl dehydrogenase: BWZ22_12190, BWZ22_12555.
4) From the substrate of step 2: Glycine + Tetrahydrofolate => Ammonia + 5,10-Methylenetetrahydrofolate. Glycine + Tetrahydrofolate + NAD+ <=> 5,10-Methylenetetrahydrofolate + Ammonia + CO2 + NADH + H+ (R01221, EC 1.4.1.27). Catalysed by glycine cleavage system P protein (glycine dehydrogenase): BWZ22_03750; dihydrolipoyl dehydrogenase: BWZ22_12190, BWZ22_12555; glycine cleavage system T protein (aminomethyltransferase): BWZ22_14160; glycine cleavage system H protein: BWZ22_08345.

Further reactions
  Glycine <=> L-Serine. 5,10-Methylenetetrahydrofolate + Glycine + H2O <=> Tetrahydrofolate + L-Serine (R00945, EC 2.1.2.1). Catalysed by glycine hydroxymethyltransferase: glyA (BWZ22_13675).
  L-Serine => Pyruvate. L-Serine <=> Pyruvate + Ammonia (R00220, EC 4.3.1.17, 4.3.1.19). Catalysed by L-serine dehydratase: BWZ22_15125; threonine dehydratase: BWZ22_08960.
  L-Serine + L-Homocysteine => L-Cystathionine. L-Serine + L-Homocysteine <=> L-Cystathionine + H2O (R01290, EC 4.2.1.22). Catalysed by cystathionine beta-synthase: BWZ22_14975.
  L-Threonine <=> Glycine. L-Threonine <=> Glycine + Acetaldehyde (R00751, EC 4.1.2.48). Catalysed by threonine aldolase: BWZ22_14990.
  Glycine <=> L-2-Amino-3-oxobutanoic acid. Acetyl-CoA + Glycine <=> CoA + L-2-Amino-3-oxobutanoic acid (R00371, EC 2.3.1.29). Catalysed by glycine C-acetyltransferase: BWZ22_14970.
  Glycine <=> L-Allothreonine. L-Allothreonine <=> Glycine + Acetaldehyde (R06171, EC 4.1.2.48). Catalysed by threonine aldolase: BWZ22_14990.
  L-Threonine => 2-Oxobutanoate. L-Threonine <=> 2-Oxobutanoate + Ammonia (R00996, EC 4.3.1.19). Catalysed by threonine dehydratase: BWZ22_08960.
  L-Serine => L-Cysteine. L-Serine + Hydrogen sulfide <=> L-Cysteine + H2O (R00891, EC 4.2.1.22). Catalysed by cystathionine beta-synthase: BWZ22_14975.
  L-Serine => Phosphatidylserine. CDP-diacylglycerol + L-Serine <=> CMP + Phosphatidylserine (R01800, EC 2.7.8.8). Catalysed by CDP-diacylglycerol---serine O-phosphatidyltransferase: BWZ22_01420.
  L-Serine => L-Tryptophan. L-Serine + Indoleglycerol phosphate <=> L-Tryptophan + D-Glyceraldehyde 3-phosphate + H2O (R02722, EC 4.2.1.20). Catalysed by tryptophan synthase alpha chain: BWZ22_02215; tryptophan synthase beta chain: BWZ22_02210.
  D-Glycerate <=> Hydroxypyruvate. D-Glycerate + NAD+ <=> Hydroxypyruvate + NADH + H+ (R01388, EC 1.1.1.29). Catalysed by glycerate dehydrogenase: BWZ22_12340.
  D-Glycerate => 2-Phospho-D-glycerate. D-Glycerate + ATP <=> 2-Phospho-D-glycerate + ADP (R08572, EC 2.7.1.165). Catalysed by glycerate 2-kinase: BWZ22_05075.
  2-Phospho-D-glycerate <=> 3-Phospho-D-glycerate (R01518, EC 5.4.2.12). Catalysed by 2,3-bisphosphoglycerate-independent phosphoglycerate mutase: BWZ22_16340.

Modules complete in this genome
  Serine biosynthesis, glycerate-3P => serine (M00020)
  Threonine biosynthesis, aspartate => homoserine => threonine (M00018)
  Glycine cleavage system (M00621)
